Streptomycin biosynthesis - Burkholderia stagnalis
KEGG pathway bstg00521
Organism: Burkholderia stagnalis (Prokaryotes > Bacteria > Betaproteobacteria > Burkholderia)
Derived from the reference map by orthology, which does not show that the pathway is active here.
Class: Metabolism > Biosynthesis of other secondary metabolites

[dTDP-L-Rha biosynthesis, Glc-1P => dTDP-L-Rha (module M00793, complete in this genome)]
1. D-Glucose 1-phosphate => dTDP-glucose. dTTP + D-Glucose 1-phosphate <=> Diphosphate + dTDP-glucose (R02328, EC 2.7.7.24). Catalysed by glucose-1-phosphate thymidylyltransferase: WT74_04270.
2. dTDP-glucose => dTDP-4-oxo-6-deoxy-D-glucose. dTDP-glucose <=> dTDP-4-oxo-6-deoxy-D-glucose + H2O (R06513, EC 4.2.1.46). Catalysed by dTDP-glucose 4,6-dehydratase: WT74_04265.
3. dTDP-4-oxo-6-deoxy-D-glucose <=> dTDP-4-dehydro-beta-L-rhamnose (R06514, EC 5.1.3.13). Catalysed by dTDP-4-dehydrorhamnose 3,5-epimerase: WT74_04275.
4. dTDP-4-dehydro-beta-L-rhamnose => dTDP-L-rhamnose. dTDP-L-rhamnose + NADP+ <=> dTDP-4-dehydro-beta-L-rhamnose + NADPH + H+ (R02777, EC 1.1.1.133). Catalysed by dTDP-4-dehydrorhamnose reductase: WT74_04280.

[Further reactions]
- D-Glucose 1-phosphate <=> D-Glucose 6-phosphate (R08639, EC 5.4.2.2). Catalysed by phosphomannomutase / phosphoglucomutase: WT74_04395.
- 1D-myo-Inositol 3-phosphate => myo-Inositol. 1D-myo-Inositol 3-phosphate + H2O <=> myo-Inositol + Orthophosphate (R01187, EC 3.1.3.25). Catalysed by myo-inositol-1(or 4)-monophosphatase: WT74_10900.
- myo-Inositol => 2,4,6/3,5-Pentahydroxycyclohexanone. myo-Inositol + NAD+ <=> 2,4,6/3,5-Pentahydroxycyclohexanone + NADH + H+ (R01183, EC 1.1.1.18). Catalysed by myo-inositol 2-dehydrogenase / D-chiro-inositol 1-dehydrogenase: WT74_07205.
- D-Glucose => D-Glucose 6-phosphate. ATP + D-Glucose <=> ADP + D-Glucose 6-phosphate (R00299, EC 2.7.1.2). Catalysed by glucokinase: WT74_04680, WT74_21990.

[Modules complete in this genome]
- dTDP-L-Rha biosynthesis, Glc-1P => dTDP-L-Rha (M00793)
